AGORA2 Butyricimonas virosa DSM 23226: ROS detoxification
Organism: Butyricimonas virosa DSM 23226
3 reactions and 8 genes.

- 2 proton + 2 superoxide -> Hydrogen peroxide + O2 in the cytosol. Superoxide Dismutase (EC 1.15.1.1), encoded by g.207074.CDS.401 or g.207074.CDS.2105.
- Hydrogen peroxide + Reduced thioredoxin -> 2 Water + Oxidized thioredoxin in the cytosol. hydrogen peroxide reductase (thioredoxin) (EC 1.11.1.7), encoded by g.207074.CDS.3823 or g.207074.CDS.2132 or g.207074.CDS.2230 or g.207074.CDS.2068 or g.207074.CDS.855.
- 2 Hydrogen peroxide -> 2 Water + O2 in the cytosol. Hydrogen-Peroxide:Hydrogen-Peroxide Oxidoreductase Ec:1.11.1.6, encoded by g.207074.CDS.732 or g.207074.CDS.732.